Lipids in Stappia stellulata DSM 5886
Subsystem of EMBL GEMs Stappia stellulata DSM 5886, a genome-scale metabolic model of Stappia stellulata DSM 5886. It holds 5 reactions and 3 genes.
The model file names no subsystems; reactions are grouped by the subsystem or pathway that their identifiers have in BiGG, VMH, KEGG or MetaCyc, so a group may be only a fragment of its pathway.

1. Acetyl CoA C acyltransferase  decanoyl CoA, EC 2.3.1.16
   Acetyl-CoA + Decanoyl CoA <-> 3-Oxododecanoyl-CoA + CoA  (cytosol)

2. Acetyl CoA C acyltransferase  dodecanoyl CoA
   Acetyl-CoA + Dodecanoyl CoA n C120CoA <-> 3-Oxotetradecanoyl-CoA + CoA  (cytosol)

3. Acyl CoA dehydrogenase  2 methylbutnoyl CoA, EC 1.3.99.2
   O2 + 2 2-Methylbutanoyl-CoA -> 2 H2O + 2 Trans-2-Methylbut-2-enoyl-CoA  (cytosol)
   Genes: WP_029058626.1

4. Acyl CoA dehydrogenase  decanoyl CoA, EC 1.1.1, 1.3.99.3
   NAD+ + Decanoyl CoA <-> Trans-Dec-2-enoyl-CoA + H+ + NADH  (cytosol)
   Genes: WP_029056834.1 or WP_029059576.1

5. Acyl CoA dehydrogenase  dodecanoyl CoA
   NAD+ + Dodecanoyl CoA n C120CoA <-> H+ + NADH + Trans Dodec 2 enoyl CoA  (cytosol)
   Genes: WP_029056834.1 or WP_029059576.1

Genes: WP_029058626.1, WP_029056834.1, WP_029059576.1